A KEGG organism pathway
Organism: Pseudovibrio brasiliensis (Prokaryotes > Bacteria > Alphaproteobacteria > Pseudovibrio)
Genes are placed on KEGG's reference pathway by orthology. The organism may not use every step.
Only part of this genome's gene assignments is listed here.

Reactions
* D-erythro-3-Methylmalate <=> 2-Oxobutanoate. 2-Oxobutanoate + CO2 + NADH + H+ <=> D-erythro-3-Methylmalate + NAD+ (R00994, EC 1.1.1.85). Catalysed by 3-isopropylmalate dehydrogenase: leuB (KGB56_19190).
* Itaconate <=> Itaconyl-CoA. ATP + Itaconate + CoA <=> ADP + Orthophosphate + Itaconyl-CoA (R02404, EC 6.2.1.5). Catalysed by succinyl-CoA synthetase alpha subunit: sucD (KGB56_00995); succinyl-CoA synthetase beta subunit: sucC (KGB56_00990).

The pathway described above: C5-Branched dibasic acid metabolism - Pseudovibrio brasiliensis
KEGG pathway pbri00660
Class: Metabolism > Carbohydrate metabolism
